Solute transport > carrier-mediated transport > TOC superfamily > transport protein (TSUP)
Marchantia polymorpha, MapMan bin assignment (PLAZA 5.0)

Identifier: 24.2.6.2
Parent bin: Solute transport > carrier-mediated transport > TOC superfamily

Genes assigned to this bin (5):
- Mapoly0044s0113
- Mapoly0055s0003
- Mapoly0055s0112
- Mapoly0111s0058
- Mapoly0115s0022
